Menaquinone biosynthesis in Oxalicibacterium flavum

Class: Quinol/quinone metabolism. Proteins placed by automatic annotation (unreviewed entries).

Sub-pathway: menaquinol from 1,4-dihydroxy-2-naphthoate
Step 2 of 2: demethylmenaquinone methyltransferase (EC 2.1.1.163); 2-methoxy-6-polyprenyl-1,4-benzoquinol methylase (EC 2.1.1.201). Genes: ubiE (GCM10007205_15770, A0A8J2UKE4)
  a 2-demethylmenaquinol + S-adenosyl-L-methionine = a menaquinol + S-adenosyl-L-homocysteine + H(+) [RHEA:42640]
  a 2-methoxy-6-(all-trans-polyprenyl)benzene-1,4-diol + S-adenosyl-L-methionine = a 5-methoxy-2-methyl-3-(all-trans-polyprenyl)benzene-1,4-diol + S-adenosyl-L-homocysteine + H(+) [RHEA:28286]
